# Valine, leucine and isoleucine biosynthesis - Ilumatobacter coccineus
KEGG pathway aym00290
Organism: Ilumatobacter coccineus (Prokaryotes > Bacteria > Actinomycetota > Ilumatobacter)
Projected from a reference pathway through KEGG orthologs, so not all of it need apply to this organism.
Only part of this genome's gene assignments is listed here.
Class: Metabolism > Amino acid metabolism

Valine/isoleucine biosynthesis, pyruvate => valine / 2-oxobutanoate => isoleucine (module M00019, complete in this genome):
(1) Pyruvate => (S)-2-Acetolactate. (S)-2-Acetolactate + CO2 <=> 2 Pyruvate (R00226, EC 2.2.1.6). Catalysed by acetolactate synthase I/II/III large subunit: ilvB (YM304_11430); acetolactate synthase I/III small subunit: ilvN (YM304_11440).
(2) (S)-2-Acetolactate <=> 3-Hydroxy-3-methyl-2-oxobutanoic acid (R05071, EC 1.1.1.86). Catalysed by ketol-acid reductoisomerase: ilvC (YM304_11450).
(3) 3-Hydroxy-3-methyl-2-oxobutanoic acid <=> (R)-2,3-Dihydroxy-3-methylbutanoate. (R)-2,3-Dihydroxy-3-methylbutanoate + NADP+ <=> 3-Hydroxy-3-methyl-2-oxobutanoic acid + NADPH + H+ (R04440, EC 1.1.1.86). Catalysed by ketol-acid reductoisomerase: ilvC.
  Alternative to steps 2-3: (S)-2-Acetolactate => (R)-2,3-Dihydroxy-3-methylbutanoate. (R)-2,3-Dihydroxy-3-methylbutanoate + NADP+ <=> (S)-2-Acetolactate + NADPH + H+ (R04439, EC 1.1.1.86). Catalysed by ketol-acid reductoisomerase: ilvC.
(4) (R)-2,3-Dihydroxy-3-methylbutanoate => 3-Methyl-2-oxobutanoic acid. (R)-2,3-Dihydroxy-3-methylbutanoate <=> 3-Methyl-2-oxobutanoic acid + H2O (R04441, EC 4.2.1.9). Catalysed by dihydroxy-acid dehydratase: ilvD (YM304_33670).
(5) 3-Methyl-2-oxobutanoic acid => L-Valine. L-Valine + 2-Oxoglutarate <=> 3-Methyl-2-oxobutanoic acid + L-Glutamate (R01214, EC 2.6.1.42). Catalysed by branched-chain amino acid aminotransferase: ilvE (YM304_13000).
(6) New starting compound: 2-Oxobutanoate => (S)-2-Aceto-2-hydroxybutanoate. Pyruvate + 2-Oxobutanoate <=> (S)-2-Aceto-2-hydroxybutanoate + CO2 (R08648, EC 2.2.1.6). Catalysed by acetolactate synthase I/II/III large subunit: ilvB; acetolactate synthase I/III small subunit: ilvN.
(7) (S)-2-Aceto-2-hydroxybutanoate <=> (R)-3-Hydroxy-3-methyl-2-oxopentanoate (R05069, EC 1.1.1.86). Catalysed by ketol-acid reductoisomerase: ilvC.
(8) (R)-3-Hydroxy-3-methyl-2-oxopentanoate <=> (R)-2,3-Dihydroxy-3-methylpentanoate. (R)-2,3-Dihydroxy-3-methylpentanoate + NADP+ <=> (R)-3-Hydroxy-3-methyl-2-oxopentanoate + NADPH + H+ (R05068, EC 1.1.1.86). Catalysed by ketol-acid reductoisomerase: ilvC.
(9) (R)-2,3-Dihydroxy-3-methylpentanoate => (S)-3-Methyl-2-oxopentanoic acid. (R)-2,3-Dihydroxy-3-methylpentanoate <=> (S)-3-Methyl-2-oxopentanoic acid + H2O (R05070, EC 4.2.1.9). Catalysed by dihydroxy-acid dehydratase: ilvD.
(10) (S)-3-Methyl-2-oxopentanoic acid => L-Isoleucine. L-Isoleucine + 2-Oxoglutarate <=> (S)-3-Methyl-2-oxopentanoic acid + L-Glutamate (R02199, EC 2.6.1.42). Catalysed by branched-chain amino acid aminotransferase: ilvE.

Leucine biosynthesis, 2-oxoisovalerate => 2-oxoisocaproate (module M00432, complete in this genome):
(1) 3-Methyl-2-oxobutanoic acid + Acetyl-CoA => alpha-Isopropylmalate. alpha-Isopropylmalate + CoA <=> Acetyl-CoA + 3-Methyl-2-oxobutanoic acid + H2O (R01213, EC 2.3.3.13). Catalysed by 2-isopropylmalate synthase: leuA (YM304_12750), leuA (YM304_13020).
(2) alpha-Isopropylmalate <=> (2R,3S)-3-Isopropylmalate. alpha-Isopropylmalate <=> 2-Isopropylmaleate + H2O (R03968, EC 4.2.1.33). Catalysed by 3-isopropylmalate/(R)-2-methylmalate dehydratase large subunit: leuC (YM304_12860); 3-isopropylmalate/(R)-2-methylmalate dehydratase small subunit: leuD (YM304_12850). Then: (2R,3S)-3-Isopropylmalate <=> 2-Isopropylmaleate + H2O (R04001, EC 4.2.1.33). Catalysed by 3-isopropylmalate/(R)-2-methylmalate dehydratase large subunit: leuC; 3-isopropylmalate/(R)-2-methylmalate dehydratase small subunit: leuD.
(3) (2R,3S)-3-Isopropylmalate => 4-Methyl-2-oxopentanoate. (2R,3S)-3-Isopropylmalate + NAD+ <=> (2S)-2-Isopropyl-3-oxosuccinate + NADH + H+ (R04426, EC 1.1.1.85). Catalysed by 3-isopropylmalate dehydrogenase: leuB (YM304_12990). Then: 4-Methyl-2-oxopentanoate + CO2 <=> (2S)-2-Isopropyl-3-oxosuccinate (R01652). Non-enzymatic.

Isoleucine biosynthesis, pyruvate => 2-oxobutanoate (module M00535, partly present):
(1) Pyruvate => (R)-2-Methylmalate. Reaction R07399.
(2) (R)-2-Methylmalate => 2-Methylmaleate. (R)-2-Methylmalate <=> 2-Methylmaleate + H2O (R03896, EC 4.2.1.35). Catalysed by 3-isopropylmalate/(R)-2-methylmalate dehydratase large subunit: leuC; 3-isopropylmalate/(R)-2-methylmalate dehydratase small subunit: leuD.
(3) 2-Methylmaleate => D-erythro-3-Methylmalate. 2-Methylmaleate + H2O <=> D-erythro-3-Methylmalate (R03898, EC 4.2.1.35). Catalysed by 3-isopropylmalate/(R)-2-methylmalate dehydratase large subunit: leuC; 3-isopropylmalate/(R)-2-methylmalate dehydratase small subunit: leuD.
(4) D-erythro-3-Methylmalate => 2-Oxobutanoate. 2-Oxobutanoate + CO2 + NADH + H+ <=> D-erythro-3-Methylmalate + NAD+ (R00994, EC 1.1.1.85). Catalysed by 3-isopropylmalate dehydrogenase: leuB.

Further reactions:
  L-Leucine <=> 4-Methyl-2-oxopentanoate. L-Leucine + 2-Oxoglutarate <=> 4-Methyl-2-oxopentanoate + L-Glutamate (R01090, EC 2.6.1.42). Catalysed by branched-chain amino acid aminotransferase: ilvE.

Modules complete in this genome:
  Valine/isoleucine biosynthesis, pyruvate => valine / 2-oxobutanoate => isoleucine (M00019)
  Isoleucine biosynthesis, threonine => 2-oxobutanoate => isoleucine (M00570)
  Leucine biosynthesis, 2-oxoisovalerate => 2-oxoisocaproate (M00432)
